Nitrogen metabolism in Nocardia niigatensis NBRC 100131
Subsystem of EMBL GEMs Nocardia niigatensis NBRC 100131, a genome-scale metabolic model of Nocardia niigatensis NBRC 100131. It holds 12 reactions and 14 genes.
The model file names no subsystems; reactions are grouped by the subsystem or pathway that their identifiers have in BiGG, VMH, KEGG or MetaCyc, so a group may be only a fragment of its pathway.

- Agmatine + H2O -> H+ + Ammonium + N-Carbamoylputrescine in the cytosol. Agmatine deaminase (EC 3.5.3.12), encoded by WP_040863063.1.
- 2 H+ + 2 H2O + N-Carbamoylputrescine -> Bicarbonate + Ammonium + Putrescine in the cytosol. N-carbamoylputrescine amidohydrolase, encoded by WP_051151827.1.
- Cyanate + 3 H+ + Bicarbonate -> 2 CO2 + Ammonium in the cytosol. Cyanate aminohydrolase (EC 4.2.1.104), encoded by WP_040857370.1.
- Allantoin + H2O -> Allantoate + H+ in the cytosol. Allantoinase (EC 3.5.2.5), encoded by WP_040859891.1 or WP_040863182.1 or WP_040863257.1.
- CO2 + H2O <-> Carbonic acid in the cytosol. Carboxylic acid dissociation, encoded by WP_040857983.1 or WP_051152011.1.
- NADH + 2 Nitric oxide + 2 O2 -> H+ + NAD+ + 2 Nitrate in the cytosol. Nitric oxide dioxygenase (EC 1.14.12.17), encoded by WP_040856963.1.
- 2 H+ + Nitrate + 2 Reduced ferredoxin -> H2O + Nitrite + 2 Oxidized ferredoxin in the cytosol. Ferredoxin-nitrate reductase (EC 1.7.7.2), encoded by WP_040862042.1.
- 4 H+ + 3 NADH + Nitrite -> H2O + 3 NAD+ + Ammonium hydroxide in the cytosol. Nitrite reductase (NADH), encoded by WP_040860883.1 and WP_040860884.1 and WP_040861804.1.
- 4 H+ + 3 NADPH + Nitrite -> H2O + 3 NADP+ + Ammonium hydroxide in the cytosol. Nitrite reductase (NADPH) (EC 1.7.1.4), encoded by WP_040860883.1 and WP_040860884.1 and WP_040861804.1.
- NADPH + 2 Nitric oxide + 2 O2 -> H+ + NADP+ + 2 Nitrate in the cytosol. Nitric oxide dioxygenase (EC 1.14.12.17), encoded by WP_040856963.1.
- Menaquinol 8 [cytosol] + 2 Nitric oxide [periplasm] -> Menaquinone 8 [cytosol] + H2O [periplasm] + Nitrous oxide [periplasm]. Nitric Oxide reductase (cytochrome b) periplasmic, encoded by WP_083868850.1.
- 2 H+ + H2O + (-)-Ureidoglycolate -> CO2 + Glyoxylate + 2 Ammonium in the cytosol. Ureidoglycolate hydrolase (EC 3.5.3.19), no gene assigned.